Protein modification > glycosylation > N-linked glycosylation > oligosaccharyl transferase (OST) complex > component HAP6
Erigeron canadensis, MapMan bin assignment (PLAZA 5.0)

Identifier: 18.1.1.5.6
Parent bin: Protein modification > glycosylation > N-linked glycosylation > oligosaccharyl transferase (OST) complex

Genes assigned to this bin (1):
- ECA236G3831
